# Protein biosynthesis > ribosome biogenesis > large ribosomal subunit (LSU)

Organism: Ceratophyllum demersum
Source: MapMan bin assignment (PLAZA 5.0)

Protein biosynthesis > ribosome biogenesis > large ribosomal subunit (LSU) > LSU proteome (141):
CDE01G0102, CDE01G0698, CDE02G0196, CDE02G0211, CDE02G0340, CDE02G0497, CDE02G0523, CDE02G0806, CDE02G0848, CDE02G1027, CDE02G1401, CDE02G1431, CDE02G1463, CDE02G1607, CDE02G1827, CDE02G1831, CDE02G1940, CDE02G2207, CDE02G2689, CDE02G2807, CDE02G2872, CDE02G3051, CDE02G3072, CDE02G3114, CDE02G3672,
CDE02G3679, CDE02G3735, CDE02G3775, CDE02G3837, CDE02G4066, CDE02G4295, CDE02G4451, CDE02G4453, CDE02G4742, CDE03G0425, CDE04G0008, CDE04G0071, CDE04G0115, CDE04G0322, CDE04G0826, CDE04G0844, CDE04G1064, CDE04G1169, CDE04G1325, CDE04G1354, CDE04G1727, CDE04G1732, CDE04G2138, CDE04G2144, CDE04G2735,
CDE04G2880, CDE04G3111, CDE04G3317, CDE04G3365, CDE04G3486, CDE04G3681, CDE05G0130, CDE05G0172, CDE05G0241, CDE05G0266, CDE05G0326, CDE05G0536, CDE05G1504, CDE05G1608, CDE05G1873, CDE05G2041, CDE05G2081, CDE05G2120, CDE05G2165, CDE05G2498, CDE05G2708, CDE05G2864, CDE05G2928, CDE05G2975, CDE05G3346,
CDE05G3604, CDE05G3688, CDE06G0130, CDE06G0465, CDE06G0962, CDE06G1216, CDE06G1549, CDE06G1574, CDE06G1677, CDE06G1680, CDE06G1885, CDE06G2179, CDE06G2621, CDE06G2635, CDE07G0035, CDE07G0089, CDE07G0133, CDE07G0180, CDE07G0380, CDE07G0591, CDE07G0598, CDE07G0616, CDE07G0896, CDE07G0959, CDE07G0999,
CDE07G1170, CDE07G2011, CDE08G0393, CDE08G0449, CDE08G0452, CDE08G0626, CDE08G0744, CDE08G0820, CDE08G0986, CDE09G0083, CDE09G0224, CDE09G0242, CDE09G0473, CDE09G0537, CDE09G0538, CDE09G0734, CDE09G0947, CDE09G0965, CDE09G1152, CDE09G1194, CDE09G1437, CDE10G0223, CDE10G0314, CDE10G0560, CDE10G0585,
CDE10G1078, CDE10G1125, CDE10G1333, CDE11G0021, CDE11G0136, CDE11G0252, CDE11G0301, CDE11G0349, CDE11G0701, CDE11G0809, CDE11G1019, CDE11G1066, CDE12G0343, CDE12G0429, CDE12G0622, CDE12G0757

Protein biosynthesis > ribosome biogenesis > large ribosomal subunit (LSU) > LSU processome (53):
CDE01G0334 CDE02G0935 CDE02G2089 CDE02G2408 CDE02G2488 CDE02G2639 CDE02G3404 CDE02G3858 CDE03G0120 CDE03G0451 CDE04G0123 CDE04G0151 CDE04G0523 CDE04G0809 CDE04G1223 CDE04G1546 CDE04G1968 CDE04G3381 CDE05G0468 CDE05G0629 CDE05G1087 CDE05G3053 CDE05G3079 CDE05G3508 CDE06G0106
CDE06G0259 CDE06G0546 CDE06G1320 CDE06G1584 CDE07G0272 CDE07G0289 CDE07G0971 CDE07G1104 CDE08G0191 CDE08G0468 CDE08G0595 CDE08G0729 CDE09G0874 CDE09G1083 CDE10G0110 CDE10G0142 CDE10G0220 CDE10G1025 CDE10G1296 CDE11G0127 CDE11G0362 CDE11G1047 CDE12G0087 CDE12G0187 CDE12G0222
CDE12G0416 CDE12G0536 CDE12G0598

Identifier: 17.1.2
Parent bin: Protein biosynthesis > ribosome biogenesis
Child terms with annotated genes: Protein biosynthesis > ribosome biogenesis > large ribosomal subunit (LSU) > LSU proteome (141); Protein biosynthesis > ribosome biogenesis > large ribosomal subunit (LSU) > LSU processome (53)
